L-lysine degradation via saccharopine pathway in Amphritea atlantica

Class: Amino-acid degradation. Proteins placed by automatic annotation (unreviewed entries).

Sub-pathway: glutaryl-CoA from L-lysine
Step 6 of 6: dihydrolipoyllysine-residue succinyltransferase (EC 2.3.1.61). Genes: SAMN03080615_02274 (A0A1H9HWU3)
  N(6)-[(R)-dihydrolipoyl]-L-lysyl-[protein] + succinyl-CoA = N(6)-[(R)-S(8)-succinyldihydrolipoyl]-L-lysyl-[protein] + CoA [RHEA:15213]
